nonphotosensitive trichothiodystrophy 5
Mus musculus, Rat Genome Database disease ontology annotations

A nonphotosensitive trichothiodystrophy characterized by sparse and brittle hair, facial dysmorphism, global developmental delays, growth deficiency, hypogonadism, and structural brain abnormalities that has material basis in hemizygous mutation in the RNF113A gene on chromosome Xq24.

Identifier: DOID:0111868
Synonyms: RNF113A-RELATED CONDITION; TTD5
Parent terms: is a X-linked dominant disease; is a nonphotosensitive trichothiodystrophy
Evidence codes: ISO sequence orthology

Genes annotated directly (1):
- Rnf113a1 (ring finger protein 113A1): ISO from OMIM; ISO from ClinVar PMID:25741868
